RNA degradation - Zobellia laminariae
KEGG pathway zla03018
Organism: Zobellia laminariae (Prokaryotes > Bacteria > Bacteroidota > Zobellia)
Genes are placed on KEGG's reference pathway by orthology. The organism may not use every step.
Only part of this genome's gene assignments is listed here.
Class: Genetic Information Processing > Folding, sorting and degradation

The correct processing, quality control and turnover of cellular RNA molecules are critical to many aspects in the expression of genetic information. In eukaryotes, two major pathways of mRNA decay exist and both pathways are initiated by poly(A) shortening of the mRNA. In the 5' to 3' pathway, this is followed by decapping which then permits the 5' to 3' exonucleolytic degradation of transcripts. In the 3' to 5' pathway, the exosome, a large multisubunit complex, plays a key role. The exosome exists in archaeal cells, too. In bacteria, endoribonuclease E, a key enzyme involved in RNA decay and processing, organizes a protein complex called degradosome. RNase E or R interacts with the phosphate-dependent exoribonuclease polynucleotide phosphorylase, DEAD-box helicases, and additional factors in the RNA-degrading complex.

Genes:
* Q5W13_09785: ATP-dependent 6-phosphofructokinase [K00850; EC 2.7.1.11]
* ppk1 (Q5W13_02185): polyphosphate kinase 1 [K00937; EC 2.7.4.1]
* Q5W13_14510: HD domain-containing protein [K00970; EC 2.7.7.19]
* eno (Q5W13_01285): phosphopyruvate hydratase [K01689; EC 4.2.1.11]
* eno (Q5W13_12565): phosphopyruvate hydratase [K01689; EC 4.2.1.11]
* rho (Q5W13_13785): transcription termination factor Rho [K03628]
* Q5W13_14810: RecQ family ATP-dependent DNA helicase [K03654; EC 5.6.2.4]
* Q5W13_18580: ATP-dependent DNA helicase RecQ [K03654; EC 5.6.2.4]
* dnaK (Q5W13_17650): molecular chaperone DnaK [K04043]
* groL (Q5W13_05685): chaperonin GroEL [K04077; EC 5.6.1.7]
* Q5W13_20585: DEAD/DEAH box helicase [K05592; EC 5.6.2.7]
* Q5W13_05115: DEAD/DEAH box helicase [K11927; EC 5.6.2.7]
* rny (Q5W13_15540): ribonucrease Y [K18682; EC 3.1.-.-]
